Regulon: Vang0537s00150 targets
Species: Vigna angularis
Database: PlantRegMap
Method: promoter scan with the factor's binding motif, no further support

Genes with the motif in their promoter (807):
Vang01g14940, Vang0032ss00230, Vang01g07350, Vang0530s00020, Vang04g17670, Vang02g10000, Vang06g23700, Vang11g03240, Vang0453s00050, Vang11g00770, Vang05g07830, Vang11g08810, Vang0065s00220, Vang0408s00020, Vang06g06590, Vang03g00860, Vang0002ss01020, Vang0076s00510, Vang0408s00150, Vang01g12610, Vang0032ss01580, Vang06g03360, Vang01g08960, Vang01g11920, Vang11g04160,
Vang08g00910, Vang04g17290, Vang02g09940, Vang0394s00220, Vang04g05130, Vang06g01720, Vang04g10610, Vang0032ss02360, Vang0010ss00970, Vang01g02930, Vang08g00920, Vang1897s00010, Vang11g11030, Vang0798s00010, Vang04g04680, Vang10g01340, Vang01g09320, Vang01g05100, Vang09g06000, Vang0058ss00780, Vang11g04330, Vang03g11880, Vang0063ss00980, Vang04g07620, Vang06g18750,
Vang0156s00200, Vang0069ss01390, Vang1048s00010, Vang01g03090, Vang0236s00170, Vang0039ss01510, Vang01g11200, Vang06g18720, Vang01g09600, Vang11g12210, Vang01g05600, Vang02g04410, Vang0393s00080, Vang0453s00100, Vang05g02640, Vang02g05310, Vang11g18490, Vang03g00580, Vang04g00150, Vang11g11660, Vang10g01200, Vang0021ss02730, Vang0998s00030, Vang06g04660, Vang0156s00470,
Vang02g07480, Vang05g07080, Vang0010ss02820, Vang01g12900, Vang07g05670, Vang02g13300, Vang07g02320, Vang0171s00070, Vang04g08820, Vang0022ss03230, Vang03g08790, Vang0312s00070, Vang09g07930, Vang0084s00470, Vang04g06240, Vang04g09050, Vang06g13210, Vang1031s00030, Vang0087s00430, Vang0010ss03250, Vang0537s00100, Vang0582s00050, Vang01g14830, Vang0172s00140, Vang01g14050,
Vang11g08000, Vang07g05290, Vang0465s00070, Vang08g04490, Vang0159s00070, Vang0309s00230, Vang04g04020, Vang0238s00010, Vang0276s00280, Vang0826s00030, Vang01g09970, Vang10g00150, Vang0850s00010, Vang0318s00120, Vang03g15420, Vang0374s00130, Vang05g07790, Vang0114s00010, Vang06g16860, Vang04g10790, Vang02g01220, Vang02g07740, Vang0005s01510, Vang07g01970, Vang07g02920,
Vang0039ss01500, Vang11g18460, Vang04g01920, Vang04g09410, Vang11g07010, Vang0335s00190, Vang0022ss00500, Vang08g06400, Vang0309s00330, Vang0134s00170, Vang01g02960, Vang09g03770, Vang0217s00350, Vang0112s00290, Vang0387s00340, Vang0017s01090, Vang0346s00080, Vang09g02550, Vang09g02490, Vang0796s00030, Vang0026ss00720, Vang03g08020, Vang0306s00110, Vang09g06510, Vang03g01850,
Vang01g15300, Vang02g13850, Vang06g21860, Vang01g01970, Vang04g10770, Vang06g23380, Vang09g08720, Vang06g20050, Vang06g07800, Vang0021ss00800, Vang01g04530, Vang07g03170, Vang0669s00080, Vang06g01740, Vang0229s00320, Vang0065s00130, Vang0994s00030, Vang0286s00050, Vang11g05020, Vang0238s00030, Vang11g01060, Vang10g06910, Vang03g14560, Vang02g11610, Vang0392s00060,
Vang08g05060, Vang06g03120, Vang04g07560, Vang0784s00010, Vang0829s00020, Vang10g04930, Vang0032ss00620, Vang06g16560, Vang0361s00110, Vang0477s00150, Vang0063ss00730, Vang0635s00010, Vang07g01000, Vang10g04990, Vang0276s00120, Vang0522s00060, Vang0137s00130, Vang01g13740, Vang0057ss01630, Vang06g22730, Vang0221s00160, Vang01g01220, Vang0064ss00390, Vang0182s00480, Vang0045ss01230,
Vang06g11610, Vang04g13820, Vang06g26090, Vang01g14280, Vang0045ss00620, Vang0145s00360, Vang0010ss01110, Vang11g11390, Vang0134s00340, Vang06g24620, Vang0295s00230, Vang01g07580, Vang0694s00040, Vang09g04770, Vang01g16460, Vang0184s00470, Vang01g10980, Vang05g01670, Vang02g01410, Vang06g01370, Vang06g24480, Vang03g03770, Vang01g15500, Vang0179s00080, Vang05g00660,
Vang1749s00010, Vang07g08580, Vang0033ss00850, Vang0276s00020, Vang0030ss00270, Vang06g06080, Vang05g03120, Vang0216s00260, Vang06g21930, Vang0057ss00560, Vang06g23480, Vang01g18870, Vang08g01050, Vang11g14580, Vang04g16290, Vang0174s00410, Vang0363s00090, Vang02g15330, Vang07g06620, Vang01g17490, Vang11g14160, Vang0005s01480, Vang06g02420, Vang06g05720, Vang10g02650,
Vang0010ss02390, Vang03g17730, Vang03g13170, Vang09g04450, Vang0255s00200, Vang04g10740, Vang01g05200, Vang0051s00530, Vang06g16520, Vang10g04150, Vang11g15880, Vang06g16280, Vang01g17030, Vang0159s00460, Vang08g05620, Vang09g06790, Vang0076s00060, Vang0537s00120, Vang0057ss00230, Vang09g03670, Vang11g14910, Vang0071ss00440, Vang0134s00460, Vang0250s00010, Vang0159s00620,
Vang0045ss00440, Vang04g08770, Vang11g01570, Vang07g02270, Vang09g02300, Vang11g01210, Vang10g03240, Vang11g02700, Vang05g03190, Vang0021ss02860, Vang01g18460, Vang07g07040, Vang01g10320, Vang11g14220, Vang0248s00240, Vang03g08760, Vang10g05550, Vang0204s00090, Vang0022ss03170, Vang0407s00060, Vang0694s00050, Vang11g06510, Vang0071ss00540, Vang03g17980, Vang03g15570,
Vang04g02530, Vang0203s00040, Vang11g14730, Vang08g05640, Vang0335s00020, Vang0645s00070, Vang10g03200, Vang01g12020, Vang04g14470, Vang06g12420, Vang0022ss01870, Vang0114s00540, Vang11g09190, Vang06g14960, Vang06g21250, Vang0039ss01780, Vang0103s00350, Vang04g06030, Vang07g02810, Vang06g24790, Vang0217s00320, Vang0182s00100, Vang0022ss04130, Vang11g16360, Vang03g06670,
Vang0010ss01750, Vang0071ss00030, Vang09g06130, Vang05g10780, Vang03g05850, Vang03g12540, Vang06g05740, Vang1524s00020, Vang05g02370, Vang08g02420, Vang04g14530, Vang0172s00680, Vang0236s00180, Vang0612s00040, Vang0312s00090, Vang05g06440, Vang06g20670, Vang1360s00010, Vang0309s00280, Vang0189s00140, Vang1168s00010, Vang0278s00080, Vang0021ss00410, Vang04g11170, Vang0005s01110,
Vang06g21710, Vang10g06950, Vang0057ss00060, Vang02g15390, Vang08g03800, Vang04g12790, Vang0145s00460, Vang06g13120, Vang04g03270, Vang01g01880, Vang0335s00160, Vang0268s00360, Vang0022ss00640, Vang0082s00110, Vang0002ss01890, Vang07g05740, Vang0027ss00080, Vang04g08430, Vang0378s00140, Vang0057ss01960, Vang04g12300, Vang03g14170, Vang02g09200, Vang11g01830, Vang01g04480,
Vang06g07110, Vang01g11900, Vang0064ss00180, Vang01g17790, Vang0032ss01710, Vang06g05650, Vang1053s00020, Vang0826s00020, Vang0472s00060, Vang04g10060, Vang0070s00770, Vang11g12490, Vang0063ss00530, Vang06g08430, Vang0029ss00430, Vang03g05210, Vang02g04110, Vang0032ss01720, Vang01g10120, Vang06g24960, Vang10g03960, Vang11g02370, Vang03g11620, Vang0454s00040, Vang0961s00050,
Vang07g02310, Vang03g15320, Vang0492s00100, Vang1181s00010, Vang0029ss00300, Vang1524s00030, Vang0156s00380, Vang0002ss00420, Vang11g16200, Vang0069ss01720, Vang05g05000, Vang0190s00060, Vang0367s00060, Vang02g00880, Vang02g08810, Vang0114s00100, Vang0010ss01930, Vang01g11820, Vang06g08890, Vang03g09300, Vang0041ss00180, Vang08g05690, Vang04g17230, Vang0017s00430, Vang03g14300,
Vang0893s00050, Vang0691s00050, Vang02g12510, Vang0439s00060, Vang0419s00010, Vang03g08420, Vang0010ss01430, Vang06g19610, Vang06g04970, Vang07g00680, Vang11g01650, Vang01g03970, Vang03g15430, Vang1155s00030, Vang02g12790, Vang02g08650, Vang06g20250, Vang11g09010, Vang0021ss00520, Vang11g00680, Vang0679s00020, Vang06g18360, Vang06g13990, Vang0228s00300, Vang06g16770,
Vang03g17240, Vang02g03420, Vang0005s00780, Vang0021ss02340, Vang0949s00040, Vang0021ss00530, Vang0164s00140, Vang0182s00370, Vang01g13110, Vang0110s00220, Vang0022ss01280, Vang11g10060, Vang0982s00050, Vang02g13280, Vang0022ss04140, Vang06g05190, Vang01g03690, Vang0410s00080, Vang0408s00120, Vang0618s00050, Vang1155s00010, Vang0052ss00070, Vang11g06990, Vang04g17430, Vang11g08930,
Vang06g04340, Vang10g04040, Vang06g21190, Vang01g01850, Vang0026ss00560, Vang0216s00310, Vang0159s00600, Vang11g16900, Vang0179s00010, Vang07g08040, Vang0069ss01750, Vang04g00340, Vang02g13560, Vang0134s00160, Vang03g03710, Vang09g08640, Vang11g17800, Vang04g02570, Vang0236s00390, Vang01g12830, Vang0419s00020, Vang0087s00300, Vang04g16410, Vang0852s00010, Vang03g09030,
Vang07g06650, Vang03g10950, Vang0567s00090, Vang06g18310, Vang0575s00010, Vang0176s00130, Vang05g02120, Vang0259s00030, Vang08g01550, Vang3113s00010, Vang0063ss00650, Vang0032ss00500, Vang0347s00030, Vang09g07840, Vang06g10000, Vang04g06940, Vang0260s00170, Vang06g05800, Vang0039ss01820, Vang11g13720, Vang06g04090, Vang02g14640, Vang0345s00050, Vang0548s00050, Vang10g01950,
Vang0255s00210, Vang10g02620, Vang11g00530, Vang10g06160, Vang0010ss02780, Vang11g11970, Vang03g09620, Vang11g15410, Vang0556s00120, Vang0069ss00640, Vang0063ss00340, Vang0032ss01460, Vang0022ss01160, Vang06g18980, Vang0041ss00150, Vang0026ss00420, Vang06g05090, Vang11g18690, Vang0963s00040, Vang0032ss00020, Vang0002ss01340, Vang0032ss00700, Vang01g11010, Vang05g01690, Vang03g10430,
Vang01g02280, Vang03g02800, Vang10g02920, Vang06g14330, Vang01g15120, Vang0045ss01360, Vang0746s00040, Vang06g13200, Vang05g02210, Vang11g18950, Vang06g19030, Vang10g04660, Vang0162s00090, Vang0357s00120, Vang01g08710, Vang02g03350, Vang0438s00030, Vang01g07690, Vang04g12620, Vang1066s00010, Vang0497s00010, Vang0313s00020, Vang0087s00280, Vang0038s00050, Vang11g05010,
Vang03g17450, Vang07g00500, Vang11g03870, Vang11g14170, Vang04g15920, Vang0156s00220, Vang10g04450, Vang02g05140, Vang01g04910, Vang0013ss00340, Vang01g11050, Vang08g04960, Vang04g11480, Vang01g02950, Vang0033ss01590, Vang03g15840, Vang04g14910, Vang0021ss01100, Vang0114s00370, Vang0577s00020, Vang04g17660, Vang11g16170, Vang02g11880, Vang0216s00270, Vang03g18010,
Vang09g00880, Vang0032ss00780, Vang0229s00050, Vang09g08480, Vang06g11400, Vang11g12500, Vang11g15950, Vang05g06650, Vang07g01690, Vang06g15740, Vang0697s00070, Vang0065s00140, Vang03g14990, Vang0577s00080, Vang10g06590, Vang04g08040, Vang0323s00130, Vang04g13770, Vang0300s00040, Vang0216s00150, Vang0017s01000, Vang03g01150, Vang0205s00150, Vang0506s00080, Vang06g14080,
Vang01g00230, Vang06g25520, Vang0450s00040, Vang0021ss02130, Vang02g05840, Vang0145s00230, Vang02g07500, Vang08g02380, Vang06g18820, Vang01g05340, Vang06g07840, Vang0472s00010, Vang10g01790, Vang0021ss02070, Vang07g00410, Vang05g03320, Vang0038s00180, Vang0032ss02420, Vang0058ss00810, Vang0236s00120, Vang04g16430, Vang01g13940, Vang0004ss00560, Vang0004ss00390, Vang0255s00080,
Vang07g03720, Vang0857s00060, Vang06g01990, Vang0248s00180, Vang0306s00010, Vang11g02530, Vang02g06150, Vang0038s00390, Vang0084s00330, Vang0647s00030, Vang01g10340, Vang05g07970, Vang0293s00080, Vang08g03140, Vang10g06870, Vang01g09710, Vang0070s00750, Vang11g16490, Vang08g06700, Vang02g02860, Vang0394s00190, Vang0159s00510, Vang0038s00460, Vang01g01240, Vang11g01850,
Vang01g12060, Vang0062ss00300, Vang01g17070, Vang0607s00010, Vang06g19270, Vang0595s00050, Vang0017s00520, Vang06g04530, Vang0190s00180, Vang0022ss01860, Vang11g04410, Vang01g14780, Vang0002ss00660, Vang09g05560, Vang01g11580, Vang10g01970, Vang0069ss01120, Vang06g14860, Vang0260s00160, Vang03g12520, Vang11g09110, Vang0137s00100, Vang0057ss01650, Vang11g11530, Vang03g08950,
Vang11g08580, Vang0109s00140, Vang04g05010, Vang0155s00420, Vang02g12710, Vang0029ss00010, Vang0021ss02620, Vang0190s00310, Vang0273s00020, Vang04g12200, Vang10g01710, Vang0536s00030, Vang0687s00030, Vang05g02860, Vang0121s00110, Vang11g14560, Vang0027ss00290, Vang0121s00250, Vang02g08710, Vang05g01550, Vang10g02260, Vang07g06640, Vang0308s00230, Vang0126s00320, Vang04g00770,
Vang0033ss01670, Vang0002ss01510, Vang06g05480, Vang0070s00180, Vang0004ss00980, Vang01g09790, Vang0112s00040, Vang11g04320, Vang0041s00160, Vang0669s00040, Vang08g01510, Vang0380s00020, Vang08g01330, Vang03g17230, Vang10g01850, Vang01g04510, Vang02g06540, Vang08g05770, Vang05g06090, Vang11g00170, Vang05g07160, Vang03g08550, Vang08g00880, Vang04g01000, Vang0767s00020,
Vang1891s00010, Vang05g01330, Vang11g18080, Vang0010ss00500, Vang0143s00270, Vang0045ss01800, Vang0205s00050, Vang06g16450, Vang0816s00020, Vang11g00380, Vang06g00880, Vang04g01230, Vang04g03810, Vang06g10060, Vang0189s00210, Vang04g02890, Vang0206s00200, Vang07g04280, Vang0029ss00180, Vang01g00100, Vang0734s00010, Vang0022ss00630, Vang0064ss00490, Vang0017s00360, Vang01g10530,
Vang06g13880, Vang0041ss00780, Vang02g07970, Vang0039ss00930, Vang0057ss00300, Vang07g07590, Vang04g12540, Vang04g17260, Vang03g16500, Vang0229s00250, Vang11g08090, Vang02g00610, Vang06g08990, Vang07g01260, Vang0039ss01110, Vang0549s00040, Vang03g00040, Vang0387s00150, Vang06g18710, Vang0492s00070, Vang0029ss00420, Vang01g06660, Vang07g06720, Vang06g19480, Vang06g16550,
Vang0010ss02730, Vang11g01340, Vang04g14510, Vang03g15060, Vang11g00990, Vang08g04140, Vang01g14960
